One subsystem of EMBL GEMs Marivita hallyeonensis DSM 29431, a genome-scale metabolic model of Marivita hallyeonensis DSM 29431: 3 reactions and 6 genes.
The model file names no subsystems; reactions are grouped by the subsystem or pathway that their identifiers have in BiGG, VMH, KEGG or MetaCyc, so a group may be only a fragment of its pathway.

1. Glycolate oxidase, EC 1.1.3.15
   Glycolate + O2 → Glyoxylate + Hydrogen peroxide  (cytosol)
   Genes: WP_072779441.1 or (WP_072777765.1 and WP_072777766.1 and WP_072777767.1)

2. Glyoxylate oxidase
   Glyoxylate + H2O + Nicotinamide adenine dinucleotide → 2 H+ + Nicotinamide adenine dinucleotide - reduced + Oxalate  (cytosol)
   Genes: WP_072777722.1

3. Glycine oxidase, EC 1.4.3.19, 1.4.3.3
   Glycine + H2O + O2 → Glyoxylate + Hydrogen peroxide + Ammonium  (cytosol)
   Genes: WP_072777350.1

Genes: WP_072777722.1, WP_072779441.1, WP_072777765.1, WP_072777766.1, WP_072777767.1, WP_072777350.1

Subsystem: Glyoxylate and dicarboxylate metabolism